Organism: Colwellia psychrerythraea. Proteins placed by automatic annotation (unreviewed entries).

Member: 3-hydroxyisobutyrate dehydrogenase (EC 1.1.1.31). Genes: ND2E_0043 (A0A099KKK5)
  3-hydroxy-2-methylpropanoate + NAD(+) = 2-methyl-3-oxopropanoate + NADH + H(+) [RHEA:17681]

Pathway: L-valine degradation (amino-acid degradation) in Colwellia psychrerythraea.
